Na+-translocating NADH dehydrogenase in Odoribacter splanchnicus DSM 20712

Genome GCF_000190535.1 (Bacteroidota); 5 of 7 orthologous groups present.

- NqrA, Na+-transporting NADH:ubiquinone oxidoreductase, subunit NqrA (COG1726; EC 7.2.1.1): ODOSP_RS07995 (WP_013611835.1, 451 aa)
  a ubiquinone + n Na(+)(in) + NADH + H(+) = a ubiquinol + n Na(+)(out) + NAD(+)
- NqrB, Na+-transporting NADH:ubiquinone oxidoreductase, subunit NqrB (COG1805; EC 7.2.1.1): ODOSP_RS08000 (WP_013611836.1, 378 aa)
  a ubiquinone + n Na(+)(in) + NADH + H(+) = a ubiquinol + n Na(+)(out) + NAD(+)
- NqrC, Na+-transporting NADH:ubiquinone oxidoreductase, subunit NqrC (COG2869; EC 7.2.1.1): ODOSP_RS08005 (WP_013611837.1, 228 aa)
  a ubiquinone + n Na(+)(in) + NADH + H(+) = a ubiquinol + n Na(+)(out) + NAD(+)
- NqrD, Na+-transporting NADH:ubiquinone oxidoreductase, subunit NqrD (COG1347; EC 7.2.1.1): ODOSP_RS08010 (WP_013611838.1, 213 aa)
  a ubiquinone + n Na(+)(in) + NADH + H(+) = a ubiquinol + n Na(+)(out) + NAD(+)
- NqrF, Na+-transporting NADH:ubiquinone oxidoreductase, subunit NqrF (COG2871; EC 7.2.1.1): ODOSP_RS08020 (WP_013611840.1, 422 aa)
  a ubiquinone + n Na(+)(in) + NADH + H(+) = a ubiquinol + n Na(+)(out) + NAD(+)
Not found in this genome: NqrE (COG2209), NqrM (COG2991)
